tRNA modification in Azoarcus KH32C

Genome GCF_000349945.1 (Betaproteobacteria); 38 of 67 orthologous groups present.

- DusA, tRNA-dihydrouridine synthase (COG0042; EC 1.3.1.91): AZKH_RS04545 (WP_015434565.1, 342 aa), AZKH_RS14730 (WP_015436582.1, 329 aa)
  (1) 5,6-dihydrouridine(20) in tRNA + NADP(+) = uridine(20) in tRNA + NADPH + H(+). (2) 5,6-dihydrouridine(20) in tRNA + NAD(+) = uridine(20) in tRNA + NADH + H(+)
- MiaA, tRNA A37 N6-isopentenylltransferase MiaA (COG0324; EC 2.5.1.75): AZKH_RS17070 (WP_015437040.1, 314 aa)
  adenosine(37) in tRNA + dimethylallyl diphosphate = N(6)-dimethylallyladenosine(37) in tRNA + diphosphate
- MiaB, tRNA A37 methylthiotransferase MiaB (COG0621; EC 2.8.4.3): AZKH_RS03585 (WP_015434374.1, 445 aa), AZKH_RS15515 (WP_015436733.1, 444 aa)
  N(6)-dimethylallyladenosine(37) in tRNA + (sulfur carrier)-SH + AH2 + 2 S-adenosyl-L-methionine = 2-methylsulfanyl-N(6)-dimethylallyladenosine(37) in tRNA + (sulfur carrier)-H + 5'-deoxyadenosine + L-methionine + A + S-adenosyl-L-homocysteine + 2 H(+)
- TsaB, tRNA A37 threonylcarbamoyladenosine modification protein TsaB (COG1214): AZKH_RS13525 (WP_015436345.1, 230 aa)
- TsaC, tRNA A37 threonylcarbamoyladenosine synthetase subunit TsaC/SUA5/YrdC (COG0009; EC 2.7.7.87): AZKH_RS07175 (WP_015435087.1, 357 aa), AZKH_RS11060 (WP_015435858.1, 210 aa)
  L-threonine + hydrogencarbonate + ATP = L-threonylcarbamoyladenylate + diphosphate + H2O
- TsaD, tRNA A37 threonylcarbamoyltransferase TsaD (COG0533; EC 2.3.1.234): AZKH_RS06215 (WP_015434897.1, 346 aa)
  L-threonylcarbamoyladenylate + adenosine(37) in tRNA = N(6)-L-threonylcarbamoyladenosine(37) in tRNA + AMP + H(+)
- TsaE, tRNA A37 threonylcarbamoyladenosine biosynthesis protein TsaE (COG0802): AZKH_RS26700 (WP_015434836.1, 171 aa)
- TcdA, tRNA A37 threonylcarbamoyladenosine dehydratase (COG1179): AZKH_RS05370 (WP_015434723.1, 295 aa), AZKH_RS19540 (WP_015437528.1, 273 aa)
- TrmB, tRNA G46 N7-methylase TrmB (COG0220; EC 2.1.1.33): AZKH_RS14725 (WP_015436581.1, 234 aa), AZKH_RS22070 (WP_172642476.1, 249 aa)
  guanosine(46) in tRNA + S-adenosyl-L-methionine = N(7)-methylguanosine(46) in tRNA + S-adenosyl-L-homocysteine
- TrmD, tRNA G37 N-methylase TrmD (COG0336; EC 2.1.1.228): AZKH_RS17250 (WP_015437076.1, 263 aa)
  guanosine(37) in tRNA + S-adenosyl-L-methionine = N(1)-methylguanosine(37) in tRNA + S-adenosyl-L-homocysteine + H(+)
- MnmA, tRNA U34 2-thiouridine synthase MnmA/TrmU, contains the PP-loop ATPase domain (COG0482; EC 2.8.1.13): AZKH_RS05110 (WP_041655931.1, 365 aa)
  S-sulfanyl-L-cysteinyl-[protein] + uridine(34) in tRNA + AH2 + ATP = 2-thiouridine(34) in tRNA + L-cysteinyl-[protein] + A + AMP + diphosphate + H(+)
- MnmC, tRNA U34 5-methylaminomethyl-2-thiouridine-forming methyltransferase MnmC (COG4121; EC 2.1.1.61): AZKH_RS10860 (WP_015435818.1, 637 aa)
  5-aminomethyl-2-thiouridine(34) in tRNA + S-adenosyl-L-methionine = 5-methylaminomethyl-2-thiouridine(34) in tRNA + S-adenosyl-L-homocysteine + H(+)
- MnmE, tRNA U34 5-carboxymethylaminomethyl modifying GTPase MnmE/TrmE (COG0486): AZKH_RS22835 (WP_015438180.1, 451 aa)
- MnmG, tRNA U34 5-carboxymethylaminomethyl modifying enzyme MnmG/GidA (COG0445): AZKH_RS00535 (WP_015433762.1, 640 aa)
- PcnB, tRNA nucleotidyltransferase/poly(A) polymerase (COG0617; EC 2.7.7.72): AZKH_RS17100 (WP_015437046.1, 452 aa), AZKH_RS21490 (WP_015437911.1, 406 aa)
  a tRNA precursor + 2 CTP + ATP = a tRNA with a 3' CCA end + 3 diphosphate
- QueA, S-adenosylmethionine:tRNA-ribosyltransferase-isomerase (queuine synthetase) (COG0809; EC 2.4.99.17): AZKH_RS18305 (WP_041656362.1, 345 aa)
  7-aminomethyl-7-carbaguanosine(34) in tRNA + S-adenosyl-L-methionine = epoxyqueuosine(34) in tRNA + adenine + L-methionine + 2 H(+)
- QueC, 7-cyano-7-deazaguanine synthase (queuosine biosynthesis) (COG0603; EC 6.3.4.20): AZKH_RS21335 (WP_015437882.1, 228 aa)
  7-carboxy-7-carbaguanine + NH4(+) + 2 ATP = 7-cyano-7-carbaguanine + 2 AMP + 2 diphosphate + 2 H(+)
- QueD, 6-pyruvoyl-tetrahydropterin synthase (COG0720; EC 4.1.2.50): AZKH_RS17285 (WP_015437081.1, 151 aa)
  7,8-dihydroneopterin 3'-triphosphate + H2O = 6-carboxy-5,6,7,8-tetrahydropterin + triphosphate + acetaldehyde + 2 H(+)
- QueE, 7-carboxy-7-deazaguanine synthase NrdG/QueE (COG0602; EC:4.3.99.3): AZKH_RS06785 (WP_041655987.1, 211 aa), AZKH_RS21330 (WP_015437881.1, 222 aa)
  6-carboxy-5,6,7,8-tetrahydropterin + H(+) = 7-carboxy-7-carbaguanine + NH4(+)
- QueFC, NADPH-dependent 7-cyano-7-deazaguanine reductase QueF, C-terminal domain (COG0780; EC 1.7.1.13): AZKH_RS19120 (WP_015437443.1, 282 aa)
  7-aminomethyl-7-carbaguanine + 2 NADP(+) = 7-cyano-7-carbaguanine + 2 NADPH + 3 H(+)
- QueG, Epoxyqueuosine reductase QueG (queuosine biosynthesis) (COG1600; EC 1.17.99.6): AZKH_RS00350 (WP_015433727.1, 693 aa), AZKH_RS05915 (WP_041656972.1, 362 aa)
  epoxyqueuosine(34) in tRNA + AH2 = queuosine(34) in tRNA + A + H2O
- SelU, tRNA 2-selenouridine synthase SelU, contains rhodanese domain (COG2603; EC 2.5.1.-): AZKH_RS10930 (WP_015435832.1, 349 aa)
- SpoU, tRNA G18 (ribose-2'-O)-methylase SpoU (COG0566; EC 2.1.1.34): AZKH_RS04055 (WP_156822179.1, 240 aa), AZKH_RS11835 (WP_015436005.1, 264 aa)
  guanosine(18) in tRNA + S-adenosyl-L-methionine = 2'-O-methylguanosine(18) in tRNA + S-adenosyl-L-homocysteine + H(+)
- TadA, tRNA(Arg) A34 adenosine deaminase TadA (COG0590; EC 3.5.4.33): AZKH_RS14300 (WP_015436496.1, 154 aa)
  adenosine(34) in tRNA + H2O + H(+) = inosine(34) in tRNA + NH4(+)
- RluF, tRNA(Tyr)-35 pseudouridylate synthase RluF (COG1187): AZKH_RS00165 (WP_015433695.1, 237 aa), AZKH_RS11085 (WP_015435863.1, 335 aa), AZKH_RS17405 (WP_015437105.1, 211 aa), AZKH_RS27605 (WP_015434293.1, 375 aa)
- Tgt, Queuine/archaeosine tRNA-ribosyltransferase (COG0343; EC 2.4.2.29): AZKH_RS18310 (WP_015437281.1, 370 aa)
  7-aminomethyl-7-carbaguanine + guanosine(34) in tRNA = 7-aminomethyl-7-carbaguanosine(34) in tRNA + guanine
- TilS, tRNA(Ile)-lysidine synthase TilS/MesJ or tRNA-C32 2-thiocytidine synthase TtcA (COG0037; EC 6.3.4.19;EC 2.8.1.-): AZKH_RS18270 (WP_051071697.1, 445 aa), AZKH_RS21520 (WP_156822281.1, 299 aa)
  cytidine(34) in tRNA(Ile2) + L-lysine + ATP = lysidine(34) in tRNA(Ile2) + AMP + diphosphate + H(+)
- Trm4, tRNA-C34 or C48 C5-methylase Trm4/Trm9 (COG0144; EC:2.1.1.229;EC 2.1.1.-): AZKH_RS17300 (WP_015437084.1, 427 aa), AZKH_RS22815 (WP_015438176.1, 426 aa)
  5-(carboxymethyl)uridine(34) in tRNA + S-adenosyl-L-methionine = 5-(2-methoxy-2-oxoethyl)uridine(34) in tRNA + S-adenosyl-L-homocysteine
- Trm7, tRNA-C32/G34 (ribose-2'-O)-methylase Trm7 (COG0293; EC 2.1.1.205): AZKH_RS15225 (WP_041656243.1, 207 aa)
  cytidine(32)/guanosine(34) in tRNA + 2 S-adenosyl-L-methionine = 2'-O-methylcytidine(32)/2'-O-methylguanosine(34) in tRNA + 2 S-adenosyl-L-homocysteine + 2 H(+)
- TrmA, tRNA/tmRNA/rRNA uracil-C5-methylase, TrmA/RlmC/RlmD family (COG2265; EC 2.1.1.35;EC 2.1.1.189;EC 2.1.1.190): AZKH_RS01140 (WP_015433881.1, 362 aa), AZKH_RS17415 (WP_015437106.1, 434 aa)
  uridine(54) in tRNA + S-adenosyl-L-methionine = 5-methyluridine(54) in tRNA + S-adenosyl-L-homocysteine + H(+); uridine(747) in 23S rRNA + S-adenosyl-L-methionine = 5-methyluridine(747) in 23S rRNA + S-adenosyl-L-homocysteine + H(+); uridine(1939) in 23S rRNA + S-adenosyl-L-methionine = 5-methyluridine(1939) in 23S rRNA + S-adenosyl-L-homocysteine + H(+)
- TrmJ, tRNA-C32,U32 (ribose-2'-O)-methylase TrmJ or a related methyltransferase (COG0565; EC 2.1.1.200): AZKH_RS13945 (WP_015436430.1, 242 aa)
  (1) cytidine(32) in tRNA + S-adenosyl-L-methionine = 2'-O-methylcytidine(32) in tRNA + S-adenosyl-L-homocysteine + H(+). (2) uridine(32) in tRNA + S-adenosyl-L-methionine = 2'-O-methyluridine(32) in tRNA + S-adenosyl-L-homocysteine + H(+)
- CmoM, tRNA-U34 5-carboxymethoxyuridine methylase CmoM (COG2227; EC:2.1.1.-): AZKH_RS07065 (WP_015435065.1, 386 aa), AZKH_RS08715 (WP_015435387.1, 795 aa), AZKH_RS17655 (WP_015437151.1, 233 aa), AZKH_RS26400 (WP_156822127.1, 413 aa)
- TapT, tRNA-U47 aminocarboxypropyltransferase TapT (COG1187; EC:2.5.1.25): AZKH_RS00165 (WP_015433695.1, 237 aa), AZKH_RS11085 (WP_015435863.1, 335 aa), AZKH_RS17405 (WP_015437105.1, 211 aa), AZKH_RS27605 (WP_015434293.1, 375 aa)
  a uridine in tRNA + S-adenosyl-L-methionine = a 3-[(3S)-3-amino-3-carboxypropyl]uridine in tRNA + S-methyl-5'-thioadenosine + H(+)
- TrmL, tRNA(Leu) C34 or U34 (ribose-2'-O)-methylase TrmL, contains SPOUT domain (COG0219; EC 2.1.1.207): AZKH_RS04925 (WP_015434640.1, 155 aa)
  (1) cytidine(34) in tRNA + S-adenosyl-L-methionine = 2'-O-methylcytidine(34) in tRNA + S-adenosyl-L-homocysteine + H(+). (2) 5-carboxymethylaminomethyluridine(34) in tRNA(Leu) + S-adenosyl-L-methionine = 5-carboxymethylaminomethyl-2'-O-methyluridine(34) in tRNA(Leu) + S-adenosyl-L-homocysteine + H(+)
- Trm14, tRNA-G6 N2-methylase Trm14 (COG0116; EC 2.1.1.256): AZKH_RS19090 (WP_015437437.1, 386 aa)
  guanosine(6) in tRNA + S-adenosyl-L-methionine = N(2)-methylguanosine(6) in tRNA + S-adenosyl-L-homocysteine + H(+)
- TruA, tRNA-U38,U39,U40 pseudouridine synthase TruA (COG0101; EC 5.4.99.12): AZKH_RS15385 (WP_015436713.1, 264 aa)
  uridine(38/39/40) in tRNA = pseudouridine(38/39/40) in tRNA
- TruB, tRNA-U55 pseudouridine synthase TruB (COG0130; EC 5.4.99.25): AZKH_RS11110 (WP_041656084.1, 311 aa)
  uridine(55) in tRNA = pseudouridine(55) in tRNA
- Tyw1, Wyosine [tRNA(Phe)-imidazoG37] synthetase (COG0731; EC 4.1.3.44): AZKH_RS17280 (WP_083903179.1, 283 aa)
  N(1)-methylguanosine(37) in tRNA(Phe) + pyruvate + S-adenosyl-L-methionine = 4-demethylwyosine(37) in tRNA(Phe) + 5'-deoxyadenosine + L-methionine + CO2 + H2O
Not found in this genome: MiaE (COG4445), Bud32 (COG3642), Pcc1 (COG2892), Trm11 (COG1041), CCA1 (COG1746), Cgi121 (COG1617), Gcd14 (COG2519), Pus10 (COG1258), SEN2 (COG1676), Tan1 (COG1818), Thg1 (COG4021), TiaS (COG1571), TmcA (COG1444), TmcAL (COG1323), Trl1 (COG5324), Trm5 (COG2520), TrmFO (COG1206), Dcm (COG0270), CmoB (COG0500), TrmK (COG2384), TrmN6 (COG4123), TrmO (COG1720), TrmR (COG4122), TrmY (COG1901), Trm1 (COG1867), Trm10 (COG2419), TruD (COG0585), Tyw3 (COG1590),  (COG2117)
